Pathway: Phenylalanine metabolism - Podospora pseudocomata
KEGG pathway ppsd00360
Organism: Podospora pseudocomata (Eukaryotes > Fungi > Ascomycetes > Sordariomycetes)
Derived from the reference map by orthology, which does not show that the pathway is active here.
Class: Metabolism > Amino acid metabolism

Reactions
- (3S)-3-Hydroxyadipyl-CoA => 3-Oxoadipyl-CoA. (3S)-3-Hydroxyadipyl-CoA + NAD+ <=> 3-Oxoadipyl-CoA + NADH + H+ (R06941, EC 1.1.1.157). Catalysed by 3-hydroxybutyryl-CoA dehydrogenase: QC762_204980 (87907298).
- Phenylpyruvate <=> L-Phenylalanine. L-Phenylalanine + 2-Oxoglutarate <=> Phenylpyruvate + L-Glutamate (R00694, EC 2.6.1.1, 2.6.1.5, 2.6.1.57, 2.6.1.9). Catalysed by histidinol-phosphate aminotransferase: HIS5 (87906582); aromatic amino acid aminotransferase I / 2-aminoadipate transaminase: ARO8_2 (87905279); aspartate aminotransferase, cytoplasmic: aat2 (87908384); aspartate aminotransferase, mitochondrial: AAT1 (87909333).
- Phenylpyruvate => 2-Hydroxyphenylacetate. Phenylpyruvate + Oxygen <=> 2-Hydroxyphenylacetate + CO2 (R01372, EC 1.13.11.27). Catalysed by 4-hydroxyphenylpyruvate dioxygenase: QC762_308470 (87909048).
- 2-Phenylacetamide => Phenylacetic acid. 2-Phenylacetamide + H2O <=> Phenylacetic acid + Ammonia (R02540, EC 3.5.1.4). Catalysed by amidase: QC762_0066030 (87903342), QC762_106410 (87904944), QC762_118150 (87906158), QC762_305665 (87908767), QC762_605010 (87912102), QC762_608890 (87912474), QC762_611400 (87912725).
- L-Phenylalanine => trans-Cinnamate. L-Phenylalanine <=> trans-Cinnamate + Ammonia (R00697, EC 4.3.1.24). Catalysed by phenylalanine ammonia-lyase: QC762_501980 (87910528).
- L-Phenylalanine => 2-Phenylacetamide. L-Phenylalanine + Oxygen <=> 2-Phenylacetamide + CO2 (R00698, EC 1.11.1.21). Catalysed by catalase-peroxidase: QC762_611240 (87912710).
- Phenethylamine <=> Phenylacetaldehyde. Phenethylamine + Oxygen + H2O <=> Phenylacetaldehyde + Ammonia + Hydrogen peroxide (R02613, EC 1.4.3.21, 1.4.3.4). Catalysed by monoamine oxidase: QC762_403920 (87909759); primary-amine oxidase: AMO1 (87909778), QC762_504820 (87910815), QC762_507980 (87911117), QC762_509740 (87911288).
